Photosynthesis > photophosphorylation > photosystem II > LHC-II complex > component LHCq
Marchantia polymorpha, MapMan bin assignment (PLAZA 5.0)

Identifier: 1.1.1.1.5
Parent bin: Photosynthesis > photophosphorylation > photosystem II > LHC-II complex

Genes assigned to this bin (1):
- Mapoly0008s0015
